# FAM47E
Organism: Homo sapiens
Evidence: text mining, prediction, high-throughput screens or automatic expansion of pathway diagrams; not curated as such by hand
Identifier: Q6ZV65
Protein name: Protein FAM47E

Text-mined or predicted regulation:
1. Transcription factors without a cited paper, each regulates transcription of FAM47E: CEBPA [PAZAR, ReMap, DoRothEA confidence B]; CTCF, E2F4, FOS, FOXA1, GATA3, HNF4A, MITF, SOX2, SPI1, STAT1, TFAP2C [PAZAR, DoRothEA confidence D]; EGR1 [JASPAR, PAZAR, DoRothEA confidence C]; HHEX, PCGF2, PPARG, SNAPC4, SOX9 [ReMap, DoRothEA confidence D]

Intercellular roles and location: intracellular